1796606.3 (emmamglass/ProbioticsAndWomensHealth): Reactions with no subsystem
Organism: Cupriavidus nantongensis
121 reactions and 282 genes.
Gene identifiers with a prefix, such as cti:RALTA_A1597, appear to be sequence matches in KEGG and can belong to other species.

reaction | equation | compartment | EC | gene rule | PMID
O3-Acetyl-L-serine acetate-lyase (adding hydrogen sulfide) | H2S2O3 + O-Acetyl-L-serine + trdrd <-> Acetate + Sulfite + L-Cysteine + trdox + H+ | cytosol | 2.5.1.47, 2.5.1.49 | cti:RALTA_A1597 or rpm:RSPPHO_02409 or cti:RALTA_B2002 or cnc:CNE_1c12990 or pfla:Pflav_073950 or cti:RALTA_B2154 or tsv:DSM104635_02756 | -
Citrate Oxaloacetate-Lyase (Forming Acetate From The Pro-S Carboxymethyl Group Of Citrate) | Citrate <-> Acetate + Oxaloacetate | cytosol | 4.1.3.6 | cox:E0W60_22505 or cti:RALTA_B0531 | -
Hydrogen Sulfide Nadp Oxidoreductase | 3 H2O + NADP + H2S <-> NADPH + 5 H+ + Sulfite | cytosol | - | ace:Acel_1017 or cti:RALTA_B2215 or pap:PSPA7_5127 or mfla:GO485_02555 or pym:AK972_0658 or cti:RALTA_A2473 or rpc:RPC_0660 or hht:F506_07850 or sse:Ssed_3767 | -
Protein biosynthesis | 0.5 L-Alanine + 0.25 L-Arginine + 0.5 L-Asparagine + 0.5 L-Aspartate + 0.05 L-Cysteine + 0.25 L-Glutamine + 0.5 L-Glutamate + 0.5 Glycine + 0.05 L-Histidine + 0.5 L-Isoleucine + 0.5 L-Leucine + 0.5 L-Lysine + 0.25 L-Methionine + 0.5 L-Phenylalanine + 0.25 L-Proline + 0.5 L-Serine + 0.5 L-Threonine + 0.05 L-Tryptophan + 0.25 L-Tyrosine + 0.5 L-Valine + H2O + 20 ATP -> Protein biosynthesis + 20 ADP + 20 Phosphate | cytosol | - | - | -
Biomass Reaction | 0.4 Protein biosynthesis + 0.15 RNA transcription + 0.05 DNA replication + 0.05 Lipid + 0.2 Cell Wall polymer + 0.2 Cofactor Pool + 20 H2O + 20 ATP -> Biomass + 20 ADP + 20 Phosphate | cytosol | - | - | -
[enzyme]-S-sulfanylcysteine:tRNA-uridine sulfurtransferase(ATP-hydrolysing) | tRNA uridine + C15812 + ATP <-> tRNA containing s2U + C15811 + PPi + AMP | cytosol | 2.8.1.4 | cti:RALTA_A2602 or rrd:RradSPS_1358 or fph:Fphi_1863 | -
4-Carboxy-2-oxo-3-hexenedioate delta2,delta4-2-oxo,delta3-isomerase | 4-Carboxy-2-oxo-3-hexenedioate <-> 4-Carboxy-2-hydroxyhexa-2,4-dienedioate | cytosol | 5.3.3.10 | cti:RALTA_A0570 or cti:RALTA_B1154 | -
(FeFe)-hydrogenase | 2 Reducedferredoxin + 2 H+ <-> 2 Oxidizedferredoxin + H2 | cytosol | 1.12.7.2, 1.12.99.- | bana:BARAN1_0181 or cpo:COPRO5265_0933 or thg:TCELL_1277 | -
Zeta Carotene Hydrogen Donor Oxygen Oxidoreductase | Neurosporene + H2 -> zeta-Carotene | cytosol | - | cti:RALTA_B1266 | -
RXN-11289 | Isopentenyldiphosphate + DMAPP + H2 <-> neryl diphosphate + PPi + 4 H+ | cytosol | - | - | -
RXN-11280 | neryl diphosphate + 3 H+ <-> neryl cation + PPi | cytosol | - | - | -
RXN-11281 | neryl cation <-> alpha-terpinyl cation + H2 | cytosol | - | - | -
RXN-11287 | alpha-terpinyl cation <-> (-)-beta-Phellandrene + H+ | cytosol | - | - | -
Monocarboxylic acid amide amidohydrolase | Monocarboxylic acid amide + H2O <-> NH3 + Carboxylic acid | cytosol | 3.5.1.4 | cti:RALTA_B2079 or cti:RALTA_B1573 or sesp:BN6_35760 or vei:Veis_0353 or lagg:B0E33_10030 | -
tRNA-guanine:queuine tRNA-ribosyltransferase | Base Q + tRNA guanine <-> tRNA queuine + Guanine | cytosol | 2.4.2.29 | dex:HWD60_19000 or cti:RALTA_A2588 | -
Fadh2:Nad+ Oxidoreductase | FAD + NADH + H+ <-> FADH2 + NAD | cytosol | 1.5.1.37 | cox:E0W60_29400 | -
ATP:adenylylsulfate 3'-phosphotransferase | Adenylylselenate + ATP <-> 3'-Phosphoadenylylselenate + ADP + H+ | cytosol | 2.7.1.25 | bra:BRADO1063 or saci:Sinac_4068 or pmob:HG718_01310 or rpt:Rpal_0824 or rpc:RPC_4017 or nio:NITINOP_1277 or aol:S58_11700 | -
menaquinol:O2 oxidoreductase (H+-transporting) | 2 Menaquinol + O2 <-> 2 mql7 + 2 H2O | cytosol | 1.10.3.12 | afl:Aflv_0274 or pvo:PVOR_12300 or tvu:AB849_008545 or ntm:BTDUT50_00215 or say:TPY_0367 or cohn:KCTCHS21_56640 or anx:ACH33_00660 or bfm:BP422_01230 | -
Pled | 2 GTP <-> 2 PPi + 2 H+ + cdiGMP | cytosol | 2.7.7.65 | caby:Cabys_1654 or mym:A176_005457 or azz:DEW08_19450 or acaa:ACAN_1381 or sulf:CAP31_05005 or smiz:4412673_01428 or nde:NIDE0390 or ote:Oter_2557 or geb:GM18_0071 or mme:Marme_1643 or mbu:Mbur_2108 or rhj:HZY79_11635 or kal:KALB_2852 or ank:AnaeK_3557 or abq:ABAZ39_16535 or nok:FAY22_08320 or rpe:RPE_1485 or ccro:CMC5_062170 or nio:NITINOP_1194 or geb:GM18_3068 or deu:DBW_2914 or seds:AAY24_11500 or slr:L21SP2_3225 or kst:KSMBR1_1896 or msd:MYSTI_05545 or acp:A2cp1_2585 or emt:CPZ25_011810 or acp:A2cp1_2397 or dpr:Despr_0118 or ahu:A6A40_04110 or geh:HYN69_04930 or jaj:EKL02_00150 or fgg:FSB75_09435 or ctm:Cabther_A2208 or dwd:DSCW_27120 or mpy:Mpsy_1340 or tjr:TherJR_1765 or afw:Anae109_2257 or mlg:CWB41_12510 or dti:Desti_0042 | -
Phosphodiesterase (Misleading) | cdiGMP + H2O <-> 5'-Phosphoguanylyl(3'->5')guanosine + H+ | cytosol | 3.1.4.52 | ksc:CD178_02739 or gxy:GLX_14440 or vmi:AL543_17565 or ery:CP97_09205 or vha:VIBHAR_06170 or vcx:VAA049_1151 or kna:B0W47_00965 | -
Se-Adenosylselenohomocysteine hydrolase | Se-Adenosylselenohomocysteine + H2O <-> Selenohomocysteine + Adenosine | cytosol | 3.3.1.1 | cuu:BKK79_09335 | -
N-Acetylmuramoyl-Ala amidohydrolase | N-Acetylmuramoyl-Ala + H2O <-> N-Acetyl-D-muramoate + L-Alanine | cytosol | 3.5.1.28 | cth:Cthe_0605 or stj:SALIVA_1009 or dze:Dd1591_0489 or rli:RLO149_c011420 or drs:DEHRE_14365 or cpo:COPRO5265_1143 or cti:RALTA_A0553 or roc:HF520_02550 or bacp:SB24_03375 | -
Histidinol dehydrogenase | H2O + 2 NAD + L-Histidinol <-> 2 NADH + 3 H+ + L-Histidine | cytosol | 1.1.1.23 | cdf:CD630_15820 or cti:RALTA_A2875 | -
4-(phosphonooxy)threonine:NAD oxidoreductase | NAD + 4-(Phosphonooxy)-threonine -> NADH + CO2 + 3-Amino-2-oxopropyl phosphate | cytosol | 1.1.1.262 | cti:RALTA_A0469 or rhj:HZY79_12550 or cti:RALTA_B0223 | -
NADH:(quinone-acceptor) oxidoreductase | Vitamin K + NADH + H+ <-> Reduced Vitamin K + NAD | cytosol | 1.6.5.2 | cti:RALTA_B1817 or dat:HRM2_16600 or poa:CW731_02820 or esj:SJ05684_b55300 or cnc:CNE_2c22750 or dgi:Desgi_2643 or gog:C1280_19880 or cti:RALTA_A1221 or samb:SAM23877_5595 or bcv:Bcav_1070 or xfh:XFHB_06715 or mbd:MEBOL_003870 | -
Aconitate Hydratase, Glyoxysome | Citrate <-> Isocitrate | cytosol | 4.2.1.3 | hyf:DTO96_101282 or cti:RALTA_A2137 or cti:RALTA_B0366 or mthn:4412656_02442 | -
ATP:N-acetyl-D-glucosamine 1-phosphotransferase | N-Acetyl-beta-D-glucosamine + ATP <-> 2-acetamido-2-deoxy-1-O-phosphonato-alpha-D-glucopyranose + ADP + H+ | cytosol | 2.7.1.162 | rlb:RLEG3_32420 or mbas:ALGA_0544 or cti:RALTA_A0466 | -
ethanol:quinone oxidoreductase | Ethanol + Q <-> Acetaldehyde + QH2 | cytosol | 1.1.5.5 | ssam:E3D00_02245 or gxl:H845_1126 or panr:A7J50_2233 or cuu:BKK79_01735 or ppz:H045_06715 or bur:Bcep18194_B1601 or pfc:PflA506_2212 or mtim:DIR46_24790 | -
Dihydrolipoamide Dehydrogenase | NAD + Dihydrolipoamide <-> NADH + H+ + Lipoamide | cytosol | 1.8.1.4 | cti:RALTA_A1868 or pgm:PGRAT_22890 or pmob:HG718_07325 or cti:RALTA_A1297 or cti:RALTA_B0921 | -
3-Methyl-2-Oxobutanoate:Lipoamide Oxidoreductase(Decarboxylating And Acceptor-2-Methylpropanoylating) | 3-Methyl-2-oxobutanoate + Lipoamide + H+ -> S-(2-Methylpropionyl)-dihydrolipoamide + CO2 | cytosol | 1.2.4.4 | phm:PSMK_10410 or psub:Pelsub_P0923 or amd:AMED_7122 or bsol:FSW04_02340 | -
2-oxoisovalerate dehydrogenase, putative / 3-methyl-2-oxobutanoate dehydrogenase, putative / branched-chain alpha-keto acid dehydrogenase E1 alpha subunit, putative | 2-Oxo-3-methylvalerate + H+ + Lipoamide <-> S-(2-Methylbutanoyl)-dihydrolipoamide + CO2 | cytosol | 1.2.4.4 | phm:PSMK_10410 or psub:Pelsub_P0923 or amd:AMED_7122 or bsol:FSW04_02340 | -
PYRUVATEDECARB-RXN | Pyruvate + H+ + Lipoamide -> CO2 + S-Acetyldihydrolipoamide | cytosol | 1.2.4.1 | cti:RALTA_B2010 or cnc:CNE_BB2p02460 or cti:RALTA_A1293 or ppd:Ppro_1027 or cti:RALTA_B2009 or mms:mma_1883 | -
CTP:tRNA cytidylyltransferase | tRNA with a 3' cytidine + CTP <-> tRNA with a 3' CC + PPi + H+ | cytosol | 2.7.7.72 | bba:Bd1820 or cti:RALTA_A0197 or dtu:Dtur_1497 | -
ATP:tRNA adenylyltransferase | tRNA with a 3' CC + ATP <-> tRNA with a 3' CCA end + PPi + H+ | cytosol | 2.7.7.72 | bba:Bd1820 or cti:RALTA_A0197 or dtu:Dtur_1497 | -
(S)-2-Acetolactate pyruvate-lyase (carboxylating) | 2-Hydroxyethyl-ThPP + Pyruvate <-> TPP + (2S)-2-hydroxy-2-methyl-3-oxobutanoate | cytosol | 2.2.1.6 | cti:RALTA_A1020 or rub:GBA63_11955 or cti:RALTA_B0384 or cnc:CNE_1c21360 or cti:RALTA_B0571 or cox:E0W60_15395 | -
(S)-2-Aceto-2-hydroxybutanoate pyruvate-lyase (carboxylating) | 2-Oxobutyrate + 2-Hydroxyethyl-ThPP <-> TPP + 2-Aceto-2-hydroxybutanoate | cytosol | 2.2.1.6 | cti:RALTA_A1020 or rub:GBA63_11955 or cti:RALTA_B0384 or cnc:CNE_1c21360 or cti:RALTA_B0571 or cox:E0W60_15395 | -
2-Acetolactate pyruvate-lyase (carboxylating) | Pyruvate + 2-Hydroxyethyl-ThPP <-> TPP + ALCTT | cytosol | 2.2.1.6 | cti:RALTA_A1020 or rub:GBA63_11955 or cti:RALTA_B0384 or cnc:CNE_1c21360 or cti:RALTA_B0571 or cox:E0W60_15395 | -
2-Methyl-3-oxopropanoate:NAD+ oxidoreductase (CoA-propanoylating) | 3-Oxo-2-methylpropanoate + NAD + CoA <-> NADH + CO2 + Propionyl-CoA | cytosol | 1.2.1.27 | cox:E0W60_35460 or cti:RALTA_A0213 or cti:RALTA_B1109 or cti:RALTA_A3119 | -
Cyanoglycoside glucohydrolase | Cyanoglycoside + H2O <-> Cyanohydrin + D-Glucose | cytosol | 3.2.1.21 | noa:BKM31_32915 or lxy:O159_27230 or now:GBF35_11770 | -
2,3-dihydro-2,3-dihydroxybenzoyl-CoA 3,4-didehydroadipyl-CoA semialdehyde-lyase (formate-forming) | 2 H2O + 2,3-Dihydro-2,3-dihydroxybenzoyl-CoA <-> Formate + H+ + (3Z)-6-oxohex-3-enoyl-CoA | cytosol | 4.1.2.44 | cti:RALTA_A1323 or cuh:BJN34_32100 | -
3,4-didehydroadipyl-CoA semialdehyde:NADP+ oxidoreductase | (3Z)-6-oxohex-3-enoyl-CoA + H2O + NADP <-> 3'-phosphonatoadenosine 5'-{3-[(3R)-4-({3-[(2-{[(3Z)-5-carboxylatopent-3-enoyl]sulfanyl}ethyl)amino]-3-oxopropyl}amino)-3-hydroxy-2,2-dimethyl-4-oxobutyl] diphosphate} + NADPH + 2 H+ | cytosol | 1.2.1.77 | cti:RALTA_B1616 or vam:C4F17_18575 | -
Acyl-CoA:methylmalonyl-CoA C-acyltransferase (decarboxylating, oxoacyl- and enoyl-reducing) | L-methylmalonyl-CoA + Acyl-CoA + NADPH + 4 H+ <-> Multi-methyl-branched acyl-CoA + H2O + NADP + CoA + CO2 | cytosol | 2.3.1.111 | fal:FRAAL1289 or src:M271_05855 | -
(R,R)-Tartrate Carboxy-Lyase (D-Glycerate-Forming) | H+ + Tartrate -> CO2 + Glycerate | cytosol | 4.1.1.73 | rpj:N234_02300 or reu:Reut_B4115 | -
All-Trans-8'-Apo-Beta-Carotenal:Oxygen 15,15'-Oxidoreductase (Bond-Cleaving) | 8'-Apo-beta-caroten-8'-al + O2 -> (2E,4E,6E)-2,6-Dimethylocta-2,4,6-trienedial + Retinal | cytosol | 1.13.11.75, 1.14.99.41 | mic:Mic7113_6353 | -
Methanol Hydrogen Peroxide Oxidoreductase | H2O2 + Methanol -> 2 H2O + Formaldehyde | cytosol | 1.11.1.21, 1.11.1.6, 1.11.1.7 | rsa:RSal33209_0845 or cti:RALTA_B0345 or cti:RALTA_A2584 | -
Glucose 6-Phosphate Dehydrogenase (G6P-A) | NADP + 6-O-phosphonato-alpha-D-glucopyranose <-> NADPH + H+ + 6-phospho-D-glucono-1-5-lactone | cytosol | 1.1.1.49 | cti:RALTA_A0255 or cti:RALTA_B2296 | -
Nicotinate Nucleotide Pyrophosphate Phosphoribosyltransferase Carboxylating | 3 Quinolinate + H+ + 5 PRPP -> 6 PPi + 13 CO + 3 Nicotinate ribonucleotide | cytosol | - | cti:RALTA_A2512 | -
L-Phenylalanine,Tetrahydrobiopterin:Oxygen Oxidoreductase(4-Hydroxylating) | O2 + L-Phenylalanine + Tetrahydrobiopterin -> 4a-Hydroxytetrahydrobiopterin + L-Tyrosine | cytosol | 1.14.16.1 | cti:RALTA_A3134 | -
4a-hydroxytetrahydrobiopterin hydro-lyase | 4a-Hydroxytetrahydrobiopterin <-> H2O + Dihydrobiopterin | cytosol | 4.2.1.96 | cti:RALTA_A0373 or cti:RALTA_A3135 | -
Atp:L-Selenomethione S-Adenosyltransferase | H2O + ATP + Selenomethionine <-> Se-Adenosylselenomethionine + Phosphate + PPi + H+ | cytosol | 2.5.1.6 | reh:H16_A0230 | -
dTDPglucose 4-epimerase | dTDPglucose <-> dTDP-galactose | cytosol | 5.1.3.2 | pbm:CL52_17535 or brs:S23_22500 or bomb:GT348_08295 or egn:BMF35_a0163 or sphr:BSY17_2332 or cse:Cseg_2451 or thes:FHQ07_00265 or cti:RALTA_B0236 or dka:DKAM_1095 or pact:CA264_21350 | -
Protein N6 Octanoyl Lysine Sulfur Sulfurtransferase | Protein N6-(octanoyl)lysine + S-Adenosyl-L-methionine + 2 S <-> 5'-Deoxyadenosine + Protein N6-(lipoyl)lysine + L-Methionine + H+ | cytosol | - | cti:RALTA_A0063 | -
rxn03282 | 5beta-Cholestane-3alpha,7alpha,26-triol + NAD <-> NADH + H+ + 3alpha,7alpha-Dihydroxy-5beta-cholestan-26-al | cytosol | 1.1.1.1 | ppul:RO07_19970 or rpe:RPE_2019 or efi:OG1RF_10106 or bxe:Bxe_B2518 | -
3alpha,7alpha-Dihydroxy-5beta-cholestan-26-al:NAD+ oxidoreductase | 3alpha,7alpha-Dihydroxy-5beta-cholestan-26-al + H2O + NAD <-> 3alpha,7alpha-Dihydroxy-5beta-cholestanate + NADH + 2 H+ | cytosol | 1.2.1.3 | bmec:WJ16_21300 or abf:AMK58_28055 or bxe:Bxe_A0172 or sld:T261_0279 or cti:RALTA_A1609 or cti:RALTA_A2801 or cti:RALTA_B1334 or cbw:RR42_s1907 or cti:RALTA_A0731 | -
ATP:sedoheptulose 1-phosphotransferase | beta-D-Sedoheptulose + ATP <-> Sedoheptulose 1-phosphate + ADP + H+ | cytosol | 2.7.1.3 | haz:A9404_09215 or ghl:GM160_00165 | -
4-amino-4-deoxy-alpha-L-arabinopyranosyl ditrans,octacis-undecaprenyl phosphate:KDO2-lipid A 4-amino-4-deoxy-alpha-L-arabinopyranosyltransferase | kdo2-lipid a + Undecaprenyl phosphate alpha-L-Ara4N <-> alpha-Kdo-(2->4)-alpha-Kdo-(2->6)-[4-P-L-Ara4N]-lipid A + (2Z,6Z,10Z,14Z,18Z,22Z,26Z,30Z,34E,38E)-3,7,11,15,19,23,27,31,35,39,43-undecamethyltetratetraconta-2,6,10,14,18,22,26,30,34,38,42-undecaen-1-yl phosphate | cytosol | 2.4.2.43 | ges:VT84_26705 or shd:SUTH_01509 or sniv:SFSGTM_08810 | -
Undecaprenyl Phosphate-Alpha-L-Ara4N Transferase | Lipid IV(A) + Undecaprenyl phosphate alpha-L-Ara4N <-> Lipid IIA + (2Z,6Z,10Z,14Z,18Z,22Z,26Z,30Z,34E,38E)-3,7,11,15,19,23,27,31,35,39,43-undecamethyltetratetraconta-2,6,10,14,18,22,26,30,34,38,42-undecaen-1-yl phosphate | cytosol | 2.4.2.43 | ges:VT84_26705 or shd:SUTH_01509 or sniv:SFSGTM_08810 | -
Undecaprenyl Phosphate-Alpha-L-Ara4N Transferase | kdo2-lipid iva + Undecaprenyl phosphate alpha-L-Ara4N <-> 4'-alpha-L-Ara4N-alpha-KDO-(2->4)-alpha-KDO-(2->6)-lipid IVA + (2Z,6Z,10Z,14Z,18Z,22Z,26Z,30Z,34E,38E)-3,7,11,15,19,23,27,31,35,39,43-undecamethyltetratetraconta-2,6,10,14,18,22,26,30,34,38,42-undecaen-1-yl phosphate | cytosol | 2.4.2.43 | ges:VT84_26705 or shd:SUTH_01509 or sniv:SFSGTM_08810 | -
UDP-glucose:ditrans,octacis-undecaprenyl-phosphate glucose phosphotransferase | (2Z,6Z,10Z,14Z,18Z,22Z,26Z,30Z,34E,38E)-3,7,11,15,19,23,27,31,35,39,43-undecamethyltetratetraconta-2,6,10,14,18,22,26,30,34,38,42-undecaen-1-yl phosphate + UDP-glucose <-> alpha-D-Glucopyranosyl-diphospho-ditrans,octacis-undecaprenol + UMP | cytosol | 2.7.8.31 | psuw:WQ53_08570 | -
7,8-Dihydrobiopterin:NADP+ oxidoreductase | 7,8-Dihydrobiopterin + NADP <-> Sepiapterin + NADPH + H+ | cytosol | 1.1.1.153 | samy:DB32_006871 | -
(5-L-Glutamyl)-Peptide:Se-Methylselenocysteine 5-Glutamyltransferase | Se-Methylselenocysteine + (5-L-Glutamyl)-peptide <-> 5-L-Glutamyl-Se-methylselenocysteine + Peptide | cytosol | 2.3.2.2 | amd:AMED_0106 or rpj:N234_30575 or cti:RALTA_A2270 or aci:ACIAD0485 or rpj:N234_22765 or amim:MIM_c31450 or cti:RALTA_A1082 or cti:RALTA_A1059 | -
gamma-glutamyltranspeptidase family protein | Leukotriene C4 + H2O <-> LTD4 + 2-Aminoglutaric acid | cytosol | 2.3.2.2 | amd:AMED_0106 or rpj:N234_30575 or cti:RALTA_A2270 or aci:ACIAD0485 or rpj:N234_22765 or amim:MIM_c31450 or cti:RALTA_A1082 or cti:RALTA_A1059 | -
Gamma Glutamyl Beta Aminopropiononitrile Amidohydrolase | 2-Aminoglutaric acid + H+ + L-3-Cyanoalanine -> gamma-Glutamyl-3-aminopropiononitrile + H2O + CO2 | cytosol | - | amd:AMED_0106 or rpj:N234_30575 or cti:RALTA_A2270 or aci:ACIAD0485 or rpj:N234_22765 or amim:MIM_c31450 or cti:RALTA_A1082 or cti:RALTA_A1059 | -
Udp Glucose Nad 6 Oxidoreductase | H2O + NAD + UDP-glucose -> NADH + 4 H+ + UDPglucuronate | cytosol | - | slu:KE3_0790 or cti:RALTA_A0783 | -
2-dehydro-L-idonate:NADP+ 5-oxidoreductase | 2-Dehydro-D-galactonate + NADP <-> 2,5-diketo-D-gluconate + NADPH + H+ | cytosol | 1.1.1.274 | halr:EFA46_003105 or smal:SMALA_0950 | -
N-acyl-L-homoserine-lactone lactonohydrolase | N-Acyl-L-homoserine lactone + H2O <-> N-Acyl-L-homoserine + H+ | cytosol | 3.1.1.81 | adt:APT56_16880 or psim:KR76_17560 or lic:LIC_10092 or pig:EGT29_23595 | -
Alpha-Amylase, Amy3, Putative / 1,4-Alpha-D-Glucan Glucanohydrolase, Putative | Starch <-> Dextrin | cytosol | 3.2.1.1 | cti:RALTA_B1365 or cgd:CR3_2018 | -
rxn02425 | H2O + L-methylmalonyl-CoA -> CoA + H+ + Methylmalonate | cytosol | - | cti:RALTA_A2452 | -
1.3.1.10-RXN | Acyl-[acyl-carrier protein] + NADP <-> trans-2,3-Dehydroacyl-[acyl-carrier protein] + NADPH + H+ | cytosol | 1.3.1.10, 1.3.1.104, 1.3.1.39 | rpj:N234_13915 | -
glutathione-disulfide reductase | NADH + H+ + Oxidized glutathione <-> NAD + 2 GSH | cytosol | 1.8.1.7 | cti:RALTA_A3180 or mzh:Mzhil_1631 | -
Os03g0599800 protein | UDP-L-arabinofuranose <-> UDP-L-arabinose | cytosol | 5.4.99.30 | atm:ANT_29290 | -
rxn03431 | NA 1986 + Pyrroloquinoline-quinone -> PQQH2 + 2-Propyn-1-al | cytosol | 1.1.2.8 | mej:Q7A_2587 or cti:RALTA_B0666 or phl:KKY_351 | -
2-Propyn-1-al:NAD+ oxidoreductase | 2-Propyn-1-al + H2O + NAD <-> Propynoate + NADH + 2 H+ | cytosol | 1.2.1.3 | bmec:WJ16_21300 or abf:AMK58_28055 or bxe:Bxe_A0172 or sld:T261_0279 or cti:RALTA_A1609 or cti:RALTA_A2801 or cti:RALTA_B1334 or cbw:RR42_s1907 or cti:RALTA_A0731 | -
3'(2'),5'-BISPHOSPHATE-NUCLEOTIDASE-RXN | H2O + Adenosine 3-5-bisphosphate -> Phosphate + AMP | cytosol | 3.1.3.7 | kst:KSMBR1_2007 or dal:Dalk_2742 or cti:RALTA_A1177 | -
Plastoquinol:oxidized-plastocyanin oxidoreductase | Plastoquinol-9 + 2 Oxidized plastocyanin <-> Plastoquinone A + 2 Reduced plastocyanin + 2 H+ | cytosol | 1.10.9.1 | ter:Tery_1799 or gme:Gmet_2121 | -
Plastoquinol:oxidized-plastocyanin oxidoreductase | Plastoquinol-1 + 2 Oxidized plastocyanin <-> Plastoquinone-1 + 2 H+ + 2 Reduced plastocyanin | cytosol | 1.10.9.1 | ter:Tery_1799 or gme:Gmet_2121 | -
Acetaldehyde oxime hydro-lyase | Aldoxime <-> R-CN + H2O | cytosol | 4.99.1.5 | noh:G5V57_16060 | -
UDP-N-acetyl-D-glucosamine:protein-O-beta-N-acetyl-D-glucosaminyl transferase | [Protein]-L-serine + UDP-N-acetylglucosamine <-> [Protein]-3-O-(N-acetyl-D-glucosaminyl)-L-serine + UDP | cytosol | 2.4.1.255 | aza:AZKH_0787 or ccup:BKK81_24450 | -
precorrin-6Y C5,15-methyltransferase (decarboxylating) | Cobalt-precorrin 6B + 2 S-Adenosyl-L-methionine <-> Cobalt-precorrin 8 + CO2 + 2 S-Adenosyl-homocysteine + H+ | cytosol | 2.1.1.132 | lio:JL53_06625 | -
S-adenosyl-L-methionine:tRNA 5-methylaminomethyl-2-thiouridinemethyltransferase | tRNA containing 5-aminomethyl-2-thiouridine + S-Adenosyl-L-methionine <-> tRNA containing 5-methylaminomethyl-2-thiouridylate + S-Adenosyl-homocysteine + H+ | cytosol | 2.1.1.61 | cti:RALTA_A1387 | -
tRNA containing 5-carboxymethylaminomethyl-2-thiouridine:oxygenoxidoreductase | tRNA containing cnm5s2U + H2O + O2 <-> tRNA containing 5-aminomethyl-2-thiouridine + H2O2 + Glyoxalate | cytosol | 1.5.3.- | cti:RALTA_A1387 | -
Geranylgeranyl Reductase | NADPH + 5 H+ + Geranylgeranyl diphosphate <-> NADP + Phytyl diphosphate | cytosol | - | proc:Ptc2401_00022 | -
(3R)-3-hydroxyacyl-CoA hydro-lyase | (R)-3-Hydroxyacyl-CoA <-> H2O + trans-2-Enoyl-CoA | cytosol | 4.2.1.119 | pcay:FRD00_09620 or aha:AHA_2422 | -
Malate Oxidase | O2 + L-Malate -> H2O2 + Oxaloacetate | cytosol | 1.1.3.3 | acad:UA74_05540 | -
Acylphosphatase | H2O + 1,3-Bisphospho-D-glycerate -> Phosphate + H+ + 3-Phosphoglycerate | cytosol | 3.6.1.7 | cox:E0W60_25680 | -
diacylglycerol kinase (n-C14:0) | 1,2-Diacyl-sn-glycerol ditetradecanoyl + ATP <-> 1,2-ditetradecanoyl-sn-glycerol 3-phosphate + ADP | cytosol | 2.7.1.107 | - | -
CDP-Diacylglycerol pyrophostatase (n-C14:0) | CDP-1,2-ditetradecanoylglycerol + H2O <-> CMP + H+ + 1,2-ditetradecanoyl-sn-glycerol 3-phosphate | cytosol | 3.6.1.26 | - | -
myristoyl-1-acylglycerol-3-phosphate O-acyltransferase | H+ + Myristoyl-CoA + 1-tetradecanoyl-sn-glycerol 3-phosphate <-> CoA + 1,2-ditetradecanoyl-sn-glycerol 3-phosphate | cytosol | 2.3.1.51 | - | -
alcohol dehydrogenase [NAD(P)+] | Fenchyl alcohol + NAD <-> Geranial + NADH + H+ | cytosol | 1.1.1.71 | - | -
Aldehyde Dehydrogenase [Nad(P)+] | H2O + NAD + 2 H+ + Geranial <-> NADH + Decanoate | cytosol | 1.2.1.5 | - | -
CDP-Diacylglycerol pyrophostatase (n-C16:0) | CDP-1,2-dihexadecanoylglycerol + H2O <-> 1,2-dihexadecanoyl-sn-glycerol 3-phosphate + CMP + H+ | cytosol | 3.6.1.26 | - | -
diacylglycerol kinase (n-C16:0) | 1,2-Diacyl-sn-glycerol dihexadecanoyl + ATP <-> ADP + 1,2-dihexadecanoyl-sn-glycerol 3-phosphate | cytosol | 2.7.1.107 | - | -
Phospholipase A1 (phosphatidate, n-C16:0) (periplasm) | H2O + 1,2-dihexadecanoyl-sn-glycerol 3-phosphate <-> 2-hexadecanoyl-sn-glycerol 3-phosphate + H+ + Palmitate | cytosol | 3.1.1.32 | - | -
fatty acid synthase (n-C18:0) | 2 NADPH + 3 H+ + Malonyl-CoA + Palmitate -> ocdca + H2O + 2 NADP + CoA + CO2 | cytosol | - | - | -
Phospholipase A2 (phosphatidate, n-C18:0) (periplasm) | H2O + 1,2-dioctadecanoyl-sn-glycerol 3-phosphate <-> 1-octadecanoyl-sn-glycerol 3-phosphate + 2 H+ + ocdca | cytosol | 3.1.1.4 | - | -
Lysophospholipase L1 (2-acylglycerophosphotidate, n-C18:0) (periplasm) | H2O + 1-octadecanoyl-sn-glycerol 3-phosphate <-> H+ + Glycerol-3-phosphate + ocdca | cytosol | 3.1.1.5 | - | -
myristoyl-glycerol-3-phosphate O-acyltransferase | Glycerol-3-phosphate + Myristoyl-CoA <-> 1-tetradecanoyl-sn-glycerol 3-phosphate + CoA | cytosol | 2.3.1.15 | - | -
Lysophospholipase L2 (2-acylglycerophosphotidate, n-C16:0) | H2O + 2-hexadecanoyl-sn-glycerol 3-phosphate <-> 2 H+ + Glycerol-3-phosphate + Palmitate | cytosol | 3.1.1.5 | - | -
Phosphatidylglycerol synthase (n-C14:0) | CDP-1,2-ditetradecanoylglycerol + Glycerol-3-phosphate <-> Phosphatidylglycerophosphate ditetradecanoyl + CMP | cytosol | 2.7.8.5 | - | -
Lipid composition | 0.005 Phosphatidylglycerophosphate ditetradecanoyl + 0.005 Phosphatidylglycerophosphate dihexadecanoyl + 0.005 Phosphatidylglycerol dioctadecanoyl + 0.005 Diglucosyl-1,2 dipalmitoylglycerol + 0.005 Diglucosyl-1,2 dimyristoylglycerol + 0.005 Monoglucosyl-1,2 dipalmitoylglycerol + 0.005 Monoglucosyl-1,2 dimyristoylglycerol -> Lipid | cytosol | - | - | -
Phosphatidylglycerol synthase (n-C16:0) | Glycerol-3-phosphate + CDP-1,2-dihexadecanoylglycerol <-> Phosphatidylglycerophosphate dihexadecanoyl + CMP | cytosol | 2.7.8.5 | - | -
Sodium Pump | 2 K+ [extracellular] + 3 Na+ [extracellular] + H2O [extracellular] + ATP [cytosol] <-> 2 K+ [cytosol] + 3 Na+ [cytosol] + ADP [cytosol] + Phosphate [cytosol] + H+ [cytosol] | several | 3.6.3.9, 7.2.2.l | - | -
DNA replication | dATP + 0.5 dCTP + TTP + 0.5 dGTP + 4 ATP + H2O -> DNA replication + 4 ADP + 4 Phosphate + PPi | cytosol | - | - | -
RNA transcription | 0.5 CTP + 0.5 UTP + 2 ATP + 0.5 GTP + H2O -> RNA transcription + 2 ADP + 2 Phosphate + PPi | cytosol | - | - | -
myristoyl-UDP-glucosyltransferase (monoglucosyl) | UDP-glucose + 1,2-Diacyl-sn-glycerol ditetradecanoyl <-> Monoglucosyl-1,2 dimyristoylglycerol + UDP | cytosol | - | - | -
myristoyl-UDP-glucosyltransferase (diglucosyl) | UDP-glucose + Monoglucosyl-1,2 dimyristoylglycerol <-> Diglucosyl-1,2 dimyristoylglycerol + UDP | cytosol | - | - | -
Teichoic acid biosynthesis | N-Acetyl-beta-D-mannosaminyl-1,4-N-acetyl-D- glucosaminyldiphosphoundecaprenol + CDPglycerol -> CMP + Teichoic acid | cytosol | - | - | -
Gram positive cell wall biosynthesis | 0.05 Teichoic acid + 1.5 generic peptidoglycan (mass) -> Cell Wall polymer | cytosol | - | - | -
Peptidoglycan synthesis | Undecaprenyl-diphospho-N-acetylmuramoyl-(N-acetylglucosamine)-L-alanyl-gamma-D-glutamyl-L-lysyl-D-alanyl-D-alanine + Undecaprenyl-diphospho-N-acetylmuramoyl--N-acetylglucosamine-L-ala-D-glu-meso-2-6-diaminopimeloyl-D-ala-D-ala + 4 ATP + H2O -> generic peptidoglycan (mass) + Bactoprenyl diphosphate + 0.5 D-Alanine + 4 ADP + 4 Phosphate | cytosol | - | - | -
palmitoyl-UDP-glucosyltransferase (monoglucosyl) | UDP-glucose + 1,2-Diacyl-sn-glycerol dihexadecanoyl <-> UDP + Monoglucosyl-1,2 dipalmitoylglycerol | cytosol | - | - | -
palmitoyl-UDP-glucosyltransferase (diglucosyl) | Monoglucosyl-1,2 dipalmitoylglycerol + UDP-glucose <-> Diglucosyl-1,2 dipalmitoylglycerol + UDP | cytosol | - | - | -
Palmitoyl-CoA desaturase (n-C16:0CoA -> n-C16:1CoA) | NADPH + O2 + 2 H+ + Palmitoyl-CoA <-> Hexadecenoyl-CoA + 2 H2O + NADP | cytosol | - | - | -
Fatty acid oxidation (double bond on even num. carbon), peroxisomal | 7 H2O + 7 NAD + NADPH + 7 O2 + 7 CoA + Hexadecenoyl-CoA <-> 7 NADH + NADP + 8 Acetyl-CoA + 7 H2O2 + 7 H+ | cytosol | - | - | -
Acetyl-Coa Carboxylase (Biotin-Dependent) | Acetyl-CoA + Carboxybiotin-carboxyl-carrier protein <-> Malonyl-CoA + Holo-[carboxylase] | cytosol | 6.4.1.2 | cti:RALTA_A1201 or cti:RALTA_A2109 | -
biotin carboxylase | Holo-[carboxylase] + ATP + H2CO3 <-> Carboxybiotin-carboxyl-carrier protein + ADP + Phosphate + H+ | cytosol | 6.3.4.14 | cti:RALTA_A2647 | -
acetyl-CoA:phosphinothricin N-acetyltransferase | L-2-Amino-4-(hydroxymethylphosphinyl)butanoate + Acetyl-CoA <-> N-Acetylphinothricin + CoA + H+ | cytosol | 2.3.1.183 | svc:STVA_27230 or ag:CAA35093 | -
Cofactor Pool | 0.005 Mn2+ + 0.005 BIOT + 0.005 PAN + 0.005 Pyridoxol + 0.005 Folate + 0.005 Nicotinamide + 0.005 ABEE + 0.005 Riboflavin + 0.005 Thiamin + 0.005 Co2+ + 0.005 Mg + 0.005 Na+ + 0.005 Ca2+ + 0.005 Fe2+ + 0.005 K+ + 0.005 Cl- + 0.005 Acetyl-CoA + 0.0005 CoA + 0.0005 FAD + 0.005 NAD + 0.005 NADH + 0.005 NADP + 0.005 NADPH + 0.005 ATP + 0.005 ADP + 0.5 Phosphate + 0.005 PPi + 0.005 GTP + 0.005 GDP -> Cofactor Pool | cytosol | - | - | -
Nitrite:(acceptor) oxidoreductase | H2O + Nitrite + 2 Cytochrome c3+ <-> Nitrate + 3 H+ + 2 Cytochrome c2+ | cytosol | 1.7.99.4 | cti:RALTA_B2042 or csz:CSSP291_07365 or cox:E0W60_09055 or elp:P12B_c1661 or cti:RALTA_B2043 or cti:RALTA_B0610 or cti:RALTA_B2045 | -
Cytochrome C Oxidase | O2 + 4 H+ + 4 Cytochrome c2+ <-> 2 H2O + 4 Cytochrome c3+ | cytosol | 1.7.2.1, 1.9.3.1 | cti:RALTA_A0287 or cti:RALTA_B1782 or cti:RALTA_B1780 or cti:RALTA_B1781 or cti:RALTA_B1779 or cti:RALTA_A0292 or hhy:Halhy_4875 or rhj:HZY79_01585 or cti:RALTA_A0288 | -
cardiolipin hydrolase (periplasm, n-C18:0) | cardiolipin tetraoctadecanoyl + H2O <-> 1,2-dioctadecanoyl-sn-glycerol 3-phosphate + Phosphatidylglycerol dioctadecanoyl | cytosol | - | - | -
cardiolipin synthase (periplasmic, n-C18:0) | 2 Phosphatidylglycerol dioctadecanoyl <-> Glycerol + cardiolipin tetraoctadecanoyl | cytosol | - | - | -

Genes: cti:RALTA_A1597, rpm:RSPPHO_02409, cti:RALTA_B2002, cnc:CNE_1c12990, pfla:Pflav_073950, cti:RALTA_B2154, tsv:DSM104635_02756, cti:RALTA_A2602, rrd:RradSPS_1358, fph:Fphi_1863, ksc:CD178_02739, gxy:GLX_14440, vmi:AL543_17565, ery:CP97_09205, vha:VIBHAR_06170, vcx:VAA049_1151, kna:B0W47_00965, cti:RALTA_A0570, cti:RALTA_B1154, bana:BARAN1_0181, cpo:COPRO5265_0933, thg:TCELL_1277, cti:RALTA_B2079, cti:RALTA_B1573, sesp:BN6_35760, vei:Veis_0353, lagg:B0E33_10030, dex:HWD60_19000, cti:RALTA_A2588, cox:E0W60_29400, cti:RALTA_B2042, csz:CSSP291_07365, cox:E0W60_09055, elp:P12B_c1661, cti:RALTA_B2043, cti:RALTA_B0610, cti:RALTA_B2045, bra:BRADO1063, saci:Sinac_4068, pmob:HG718_01310, rpt:Rpal_0824, rpc:RPC_4017, nio:NITINOP_1277, aol:S58_11700, afl:Aflv_0274, pvo:PVOR_12300, tvu:AB849_008545, ntm:BTDUT50_00215, say:TPY_0367, cohn:KCTCHS21_56640, anx:ACH33_00660, bfm:BP422_01230, ace:Acel_1017, cti:RALTA_B2215, pap:PSPA7_5127, mfla:GO485_02555, pym:AK972_0658, cti:RALTA_A2473, rpc:RPC_0660, hht:F506_07850, sse:Ssed_3767, caby:Cabys_1654, mym:A176_005457, azz:DEW08_19450, acaa:ACAN_1381, sulf:CAP31_05005, smiz:4412673_01428, nde:NIDE0390, ote:Oter_2557, geb:GM18_0071, mme:Marme_1643, mbu:Mbur_2108, rhj:HZY79_11635, kal:KALB_2852, ank:AnaeK_3557, abq:ABAZ39_16535, nok:FAY22_08320, rpe:RPE_1485, ccro:CMC5_062170, nio:NITINOP_1194, geb:GM18_3068, deu:DBW_2914, seds:AAY24_11500, slr:L21SP2_3225, kst:KSMBR1_1896, msd:MYSTI_05545, acp:A2cp1_2585, emt:CPZ25_011810, acp:A2cp1_2397, dpr:Despr_0118, ahu:A6A40_04110, geh:HYN69_04930, jaj:EKL02_00150, fgg:FSB75_09435, ctm:Cabther_A2208, dwd:DSCW_27120, mpy:Mpsy_1340, tjr:TherJR_1765, afw:Anae109_2257, mlg:CWB41_12510, dti:Desti_0042, cuu:BKK79_09335, cth:Cthe_0605, stj:SALIVA_1009, dze:Dd1591_0489, rli:RLO149_c011420, drs:DEHRE_14365, cpo:COPRO5265_1143, cti:RALTA_A0553, roc:HF520_02550, bacp:SB24_03375, cdf:CD630_15820, cti:RALTA_A2875, cti:RALTA_A0469, rhj:HZY79_12550, cti:RALTA_B0223, cti:RALTA_B1817, dat:HRM2_16600, poa:CW731_02820, esj:SJ05684_b55300, cnc:CNE_2c22750, dgi:Desgi_2643, gog:C1280_19880, cti:RALTA_A1221, samb:SAM23877_5595, bcv:Bcav_1070, xfh:XFHB_06715, mbd:MEBOL_003870, phm:PSMK_10410, psub:Pelsub_P0923, amd:AMED_7122, bsol:FSW04_02340, cti:RALTA_A0287, cti:RALTA_B1782, cti:RALTA_B1780, cti:RALTA_B1781, cti:RALTA_B1779, cti:RALTA_A0292, hhy:Halhy_4875, rhj:HZY79_01585, cti:RALTA_A0288, hyf:DTO96_101282, cti:RALTA_A2137, cti:RALTA_B0366, mthn:4412656_02442, rlb:RLEG3_32420, mbas:ALGA_0544, cti:RALTA_A0466, ssam:E3D00_02245, gxl:H845_1126, panr:A7J50_2233, cuu:BKK79_01735, ppz:H045_06715, bur:Bcep18194_B1601, pfc:PflA506_2212, mtim:DIR46_24790, cox:E0W60_22505, cti:RALTA_B0531, cti:RALTA_A2647, cti:RALTA_A1868, pgm:PGRAT_22890, pmob:HG718_07325, cti:RALTA_A1297, cti:RALTA_B0921, cti:RALTA_B1616, vam:C4F17_18575, cti:RALTA_A1201, cti:RALTA_A2109, bba:Bd1820, cti:RALTA_A0197, dtu:Dtur_1497, cti:RALTA_A1020, rub:GBA63_11955, cti:RALTA_B0384, cnc:CNE_1c21360, cti:RALTA_B0571, cox:E0W60_15395, cox:E0W60_35460, cti:RALTA_A0213, cti:RALTA_B1109, cti:RALTA_A3119, cti:RALTA_B2010, cnc:CNE_BB2p02460, cti:RALTA_A1293, ppd:Ppro_1027, cti:RALTA_B2009, mms:mma_1883, cti:RALTA_B1266, bmec:WJ16_21300, abf:AMK58_28055, bxe:Bxe_A0172, sld:T261_0279, cti:RALTA_A1609, cti:RALTA_A2801, cti:RALTA_B1334, cbw:RR42_s1907, cti:RALTA_A0731, noa:BKM31_32915, lxy:O159_27230, now:GBF35_11770, cti:RALTA_A1323, cuh:BJN34_32100, fal:FRAAL1289, src:M271_05855, rpj:N234_02300, reu:Reut_B4115, mic:Mic7113_6353, rsa:RSal33209_0845, cti:RALTA_B0345, cti:RALTA_A2584, cti:RALTA_A0255, cti:RALTA_B2296, cti:RALTA_A2512, cti:RALTA_A3134, reh:H16_A0230, pbm:CL52_17535, brs:S23_22500, bomb:GT348_08295, egn:BMF35_a0163, sphr:BSY17_2332, cse:Cseg_2451, thes:FHQ07_00265, cti:RALTA_B0236, dka:DKAM_1095, pact:CA264_21350, cti:RALTA_A0063, ppul:RO07_19970, rpe:RPE_2019, efi:OG1RF_10106, bxe:Bxe_B2518, haz:A9404_09215, ghl:GM160_00165, ges:VT84_26705, shd:SUTH_01509, sniv:SFSGTM_08810, samy:DB32_006871, amd:AMED_0106, rpj:N234_30575, cti:RALTA_A2270, aci:ACIAD0485, rpj:N234_22765, amim:MIM_c31450, cti:RALTA_A1082, cti:RALTA_A1059, slu:KE3_0790, cti:RALTA_A0783, halr:EFA46_003105, smal:SMALA_0950, adt:APT56_16880, psim:KR76_17560, lic:LIC_10092, pig:EGT29_23595, cti:RALTA_B1365, cgd:CR3_2018, cti:RALTA_A2452, rpj:N234_13915, cti:RALTA_A3180, mzh:Mzhil_1631, svc:STVA_27230, ag:CAA35093, atm:ANT_29290, mej:Q7A_2587, cti:RALTA_B0666, phl:KKY_351, kst:KSMBR1_2007, dal:Dalk_2742, cti:RALTA_A1177, ter:Tery_1799, gme:Gmet_2121, noh:G5V57_16060, aza:AZKH_0787, ccup:BKK81_24450, psuw:WQ53_08570, lio:JL53_06625, cti:RALTA_A1387, proc:Ptc2401_00022, pcay:FRD00_09620, aha:AHA_2422, cti:RALTA_A0373, cti:RALTA_A3135, acad:UA74_05540, cox:E0W60_25680